Pathway: Carbapenem biosynthesis - Altererythrobacter rubellus
KEGG pathway arue00332
Organism: Altererythrobacter rubellus (Prokaryotes > Bacteria > Alphaproteobacteria > Altererythrobacter)
The steps and any description are KEGG's general ones. This genome's genes are matched to them by orthology.
Only part of this genome's gene assignments is listed here.
Class: Metabolism > Biosynthesis of other secondary metabolites

## Reactions
- L-Glutamate => L-Glutamyl 5-phosphate. ATP + L-Glutamate <=> ADP + L-Glutamyl 5-phosphate (R00239, EC 2.7.2.11). Catalysed by glutamate 5-kinase: proB (QQX03_09935).
